Organism: Amborella trichopoda
Source: MapMan bin assignment (PLAZA 5.0)

Genes assigned to this bin (3):
- ATR0326G029
- ATR0733G015
- ATR0796G264

MapMan bin: Protein homeostasis > proteolysis > serine-type peptidase activities > chloroplast Clp-type protease complex > proteolytic core component ClpP1/3-6
Identifier: 19.4.2.9.1
Parent bin: Protein homeostasis > proteolysis > serine-type peptidase activities > chloroplast Clp-type protease complex
